# Protein export - Pseudocitrobacter corydidari
KEGG pathway psgc03060
Organism: Pseudocitrobacter corydidari (Prokaryotes > Bacteria > Enterobacteria > Pseudocitrobacter)
The steps and any description are KEGG's general ones. This genome's genes are matched to them by orthology.
Class: Genetic Information Processing > Folding, sorting and degradation

The protein export is the active transport of proteins from the cytoplasm to the exterior of the cell, or to the periplasmic compartment in Gram-negative bacteria. The sec dependent pathway is the general protein export system that transports newly synthesized proteins into or across the cell membrane. The translocation channel is formed from a conserved trimeric membrane protein complex, called the Sec61/SecY complex. The twin-arginine translocation (Tat) pathway is another protein transport system that transports folded proteins in bacteria, archaea, and chloroplasts. Many Tat systems comprise three functionally different membrane proteins, TatA, TatB, and TatC, but TatA and TatE seem to have overlapping functions, with TatA having by far the more important role.

Genes
* secA (G163CM_28020): Protein translocase subunit SecA [K03070; EC 7.4.2.8]
* secB (G163CM_37230): preprotein translocase subunit SecB [K03071]
* secD (G163CM_24540): preprotein translocase subunit SecD [K03072]
* secE (G163CM_33460): preprotein translocase subunit SecE [K03073]
* secF (G163CM_24530): preprotein translocase subunit SecF [K03074]
* secG (G163CM_41400): preprotein translocase subunit SecG [K03075]
* secY (G163CM_40040): preprotein translocase subunit SecY [K03076]
* lepB (G163CM_00950): Signal peptidase I [K03100; EC 3.4.21.89]
* lspA (G163CM_28770): Lipoprotein signal peptidase [K03101; EC 3.4.23.36]
* ffh (G163CM_00550): Signal recognition particle protein [K03106; EC 3.6.5.4]
* ftsY (G163CM_38610): fused signal recognition particle receptor [K03110]
* tatA (G163CM_33710): sec-independent protein translocase protein TatA [K03116]
* tatB (G163CM_33700): sec-independent protein translocase protein TatB [K03117]
* tatC (G163CM_33690): sec-independent protein translocase protein TatC [K03118]
* yajC (G163CM_24550): preprotein translocase subunit YajC [K03210]
* yidC (G163CM_35510): YidC/Oxa1 family membrane protein insertase [K03217]
* tatE (G163CM_22130): sec-independent protein translocase protein TatE [K03425]
* secM (G163CM_28030): secretion monitor [K13301]
